# Purine metabolism - Methylophaga marina
KEGG pathway mmaf00230
Organism: Methylophaga marina (Prokaryotes > Bacteria > other Gammaproteobacteria > Methylophaga)
Projected from a reference pathway through KEGG orthologs, so not all of it need apply to this organism.
Class: Metabolism > Nucleotide metabolism

De novo purine biosynthesis, PRPP + glutamine => IMP (module M00048, complete in this genome)
1) 5-Phospho-alpha-D-ribose 1-diphosphate + L-Glutamine => 5-Phosphoribosylamine. 5-Phosphoribosylamine + Diphosphate + L-Glutamate <=> L-Glutamine + 5-Phospho-alpha-D-ribose 1-diphosphate + H2O (R01072, EC 2.4.2.14). Catalysed by amidophosphoribosyltransferase: purF (GCM100_30980).
2) 5-Phosphoribosylamine => 5'-Phosphoribosylglycinamide. ATP + 5-Phosphoribosylamine + Glycine <=> ADP + Orthophosphate + 5'-Phosphoribosylglycinamide (R04144, EC 6.3.4.13). Catalysed by phosphoribosylamine---glycine ligase: purD (GCM100_13130).
3) 5'-Phosphoribosylglycinamide => 5'-Phosphoribosyl-N-formylglycinamide. 10-Formyltetrahydrofolate + 5'-Phosphoribosylglycinamide <=> Tetrahydrofolate + 5'-Phosphoribosyl-N-formylglycinamide (R04325, EC 2.1.2.2). Catalysed by phosphoribosylglycinamide formyltransferase 1: purN (GCM100_28790).
4) 5'-Phosphoribosyl-N-formylglycinamide => 2-(Formamido)-N1-(5'-phosphoribosyl)acetamidine. ATP + 5'-Phosphoribosyl-N-formylglycinamide + L-Glutamine + H2O <=> ADP + Orthophosphate + 2-(Formamido)-N1-(5'-phosphoribosyl)acetamidine + L-Glutamate (R04463, EC 6.3.5.3). Catalysed by phosphoribosylformylglycinamidine synthase: purL (GCM100_28060).
5) 2-(Formamido)-N1-(5'-phosphoribosyl)acetamidine => Aminoimidazole ribotide. ATP + 2-(Formamido)-N1-(5'-phosphoribosyl)acetamidine <=> ADP + Orthophosphate + Aminoimidazole ribotide (R04208, EC 6.3.3.1). Catalysed by phosphoribosylformylglycinamidine cyclo-ligase: purM (GCM100_28800).
6) Aminoimidazole ribotide => 5-Carboxyamino-1-(5-phospho-D-ribosyl)imidazole. ATP + Aminoimidazole ribotide + HCO3- <=> ADP + Orthophosphate + 5-Carboxyamino-1-(5-phospho-D-ribosyl)imidazole (R07404, EC 6.3.4.18). Catalysed by 5-(carboxyamino)imidazole ribonucleotide synthase: purK (GCM100_15420).
7) 5-Carboxyamino-1-(5-phospho-D-ribosyl)imidazole <=> 1-(5-Phospho-D-ribosyl)-5-amino-4-imidazolecarboxylate (R07405, EC 5.4.99.18). Catalysed by 5-(carboxyamino)imidazole ribonucleotide mutase: purE (GCM100_15430).
8) 1-(5-Phospho-D-ribosyl)-5-amino-4-imidazolecarboxylate <=> 1-(5'-Phosphoribosyl)-5-amino-4-(N-succinocarboxamide)-imidazole. ATP + 1-(5-Phospho-D-ribosyl)-5-amino-4-imidazolecarboxylate + L-Aspartate <=> ADP + Orthophosphate + 1-(5'-Phosphoribosyl)-5-amino-4-(N-succinocarboxamide)-imidazole (R04591, EC 6.3.2.6). Catalysed by phosphoribosylaminoimidazole-succinocarboxamide synthase: purC_1 (GCM100_00220), purC_2 (GCM100_31280).
9) 1-(5'-Phosphoribosyl)-5-amino-4-(N-succinocarboxamide)-imidazole <=> 1-(5'-Phosphoribosyl)-5-amino-4-imidazolecarboxamide. 1-(5'-Phosphoribosyl)-5-amino-4-(N-succinocarboxamide)-imidazole <=> Fumarate + 1-(5'-Phosphoribosyl)-5-amino-4-imidazolecarboxamide (R04559, EC 4.3.2.2). Catalysed by adenylosuccinate lyase: GCM100_28660.
10) 1-(5'-Phosphoribosyl)-5-amino-4-imidazolecarboxamide => 1-(5'-Phosphoribosyl)-5-formamido-4-imidazolecarboxamide. 10-Formyltetrahydrofolate + 1-(5'-Phosphoribosyl)-5-amino-4-imidazolecarboxamide <=> Tetrahydrofolate + 1-(5'-Phosphoribosyl)-5-formamido-4-imidazolecarboxamide (R04560, EC 2.1.2.3). Catalysed by phosphoribosylaminoimidazolecarboxamide formyltransferase / IMP cyclohydrolase: purH (GCM100_17360).
11) 1-(5'-Phosphoribosyl)-5-formamido-4-imidazolecarboxamide <=> IMP. IMP + H2O <=> 1-(5'-Phosphoribosyl)-5-formamido-4-imidazolecarboxamide (R01127, EC 3.5.4.10). Catalysed by phosphoribosylaminoimidazolecarboxamide formyltransferase / IMP cyclohydrolase: purH.

Guanine ribonucleotide biosynthesis, IMP => GDP,GTP (module M00050, complete in this genome)
1) IMP => Xanthosine 5'-phosphate. IMP + NAD+ + H2O <=> Xanthosine 5'-phosphate + NADH + H+ (R01130, EC 1.1.1.205). Catalysed by IMP dehydrogenase: guaB (GCM100_20320).
2) Xanthosine 5'-phosphate => GMP. ATP + Xanthosine 5'-phosphate + Ammonia <=> AMP + Diphosphate + GMP (R01230, EC 6.3.5.2). Catalysed by GMP synthase (glutamine-hydrolysing): guaA (GCM100_20310). Alternatively: ATP + Xanthosine 5'-phosphate + L-Glutamine + H2O <=> AMP + Diphosphate + GMP + L-Glutamate (R01231, EC 6.3.5.2). Catalysed by GMP synthase (glutamine-hydrolysing): guaA.
3) GMP <=> GDP. ATP + GMP <=> ADP + GDP (R00332, EC 2.7.4.8). Catalysed by guanylate kinase: gmk (GCM100_21730).
4) GDP <=> GTP. ATP + GDP <=> ADP + GTP (R00330, EC 2.7.4.6). Catalysed by nucleoside-diphosphate kinase: ndk (GCM100_26220).

Adenine ribonucleotide biosynthesis, IMP => ADP,ATP (module M00049, complete in this genome)
1) IMP => N6-(1,2-Dicarboxyethyl)-AMP. GTP + IMP + L-Aspartate <=> GDP + Orthophosphate + N6-(1,2-Dicarboxyethyl)-AMP (R01135, EC 6.3.4.4). Catalysed by adenylosuccinate synthase: purA (GCM100_26470).
2) N6-(1,2-Dicarboxyethyl)-AMP => AMP. N6-(1,2-Dicarboxyethyl)-AMP <=> Fumarate + AMP (R01083, EC 4.3.2.2). Catalysed by adenylosuccinate lyase: GCM100_28660.
3) AMP <=> ADP. ATP + AMP <=> 2 ADP (R00127, EC 2.7.4.3). Catalysed by adenylate kinase: adk (GCM100_22450).
4) ADP <=> ATP. ATP + NDP <=> ADP + Nucleoside triphosphate (R00331, EC 2.7.4.6). Catalysed by nucleoside-diphosphate kinase: ndk.

Deoxyribonucleotide biosynthesis, ADP/GDP/CDP/UDP => dATP/dGTP/dCTP/dUTP (module M00053, complete in this genome)
1) ADP => dADP. dADP + Thioredoxin disulfide + H2O <=> Thioredoxin + ADP (R02017, EC 1.17.4.1). Catalysed by ribonucleoside-diphosphate reductase alpha chain: nrdA_1 (GCM100_00290), nrdA_2 (GCM100_31350); ribonucleoside-diphosphate reductase beta chain: GCM100_00300, GCM100_31360.
2) dADP <=> dATP. ATP + dADP <=> ADP + dATP (R01137, EC 2.7.4.6). Catalysed by nucleoside-diphosphate kinase: ndk.
3) New starting compound: GDP => dGDP. dGDP + Thioredoxin disulfide + H2O <=> GDP + Thioredoxin (R02019, EC 1.17.4.1). Catalysed by ribonucleoside-diphosphate reductase alpha chain: nrdA_1, nrdA_2; ribonucleoside-diphosphate reductase beta chain: GCM100_00300, GCM100_31360.
4) dGDP <=> dGTP. ATP + dGDP <=> ADP + dGTP (R01857, EC 2.7.4.6). Catalysed by nucleoside-diphosphate kinase: ndk.
5) New starting compound: CDP => dCDP. dCDP + Thioredoxin disulfide + H2O <=> Thioredoxin + CDP (R02024, EC 1.17.4.1). Catalysed by ribonucleoside-diphosphate reductase alpha chain: nrdA_1, nrdA_2; ribonucleoside-diphosphate reductase beta chain: GCM100_00300, GCM100_31360.
6) dCDP => dCTP. ATP + dCDP <=> ADP + dCTP (R02326, EC 2.7.4.6). Catalysed by nucleoside-diphosphate kinase: ndk.
7) New starting compound: UDP => dUDP. dUDP + Thioredoxin disulfide + H2O <=> Thioredoxin + UDP (R02018, EC 1.17.4.1). Catalysed by ribonucleoside-diphosphate reductase alpha chain: nrdA_1, nrdA_2; ribonucleoside-diphosphate reductase beta chain: GCM100_00300, GCM100_31360.
8) dUDP => dUTP. ATP + dUDP <=> ADP + dUTP (R02331, EC 2.7.4.6). Catalysed by nucleoside-diphosphate kinase: ndk.

Adenine ribonucleotide degradation, AMP => Urate (module M00958, partly present)
1) AMP => IMP. Reaction R00181. No gene is listed for this step.
2) IMP => Inosine. IMP + H2O <=> Inosine + Orthophosphate (R01126, EC 3.1.3.5). Catalysed by 5'-nucleotidase: GCM100_00010, GCM100_31070; 5'/3'-nucleotidase: surE (GCM100_21520).
3) From the substrate of step 1: AMP => Adenosine. AMP + H2O <=> Adenosine + Orthophosphate (R00183, EC 3.1.3.5). Catalysed by 5'-nucleotidase: GCM100_00010, GCM100_31070; 5'/3'-nucleotidase: surE.
4) Adenosine => Inosine. Adenosine + H2O <=> Inosine + Ammonia (R01560, EC 3.5.4.4). Catalysed by purine-nucleoside/S-methyl-5'-thioadenosine phosphorylase / adenosine deaminase: yfiH (GCM100_11460).
5) Inosine <=> Hypoxanthine. Inosine + Orthophosphate <=> Hypoxanthine + alpha-D-Ribose 1-phosphate (R01863, EC 2.4.2.1). Catalysed by purine-nucleoside/S-methyl-5'-thioadenosine phosphorylase / adenosine deaminase: yfiH; purine/pyrimidine-nucleoside phosphorylase: GCM100_25250.
6) Hypoxanthine => Xanthine. Reaction R01768 or R01769. No gene is listed for this step.
7) Xanthine => Urate. Reaction R02103 or R02107. No gene is listed for this step.

Guanine ribonucleotide degradation, GMP => Urate (module M00959, partly present)
1) GMP => Guanosine. GMP + H2O <=> Guanosine + Orthophosphate (R01227, EC 3.1.3.5). Catalysed by 5'-nucleotidase: GCM100_00010, GCM100_31070; 5'/3'-nucleotidase: surE.
2) Guanosine <=> Guanine. Guanosine + Orthophosphate <=> Guanine + alpha-D-Ribose 1-phosphate (R02147, EC 2.4.2.1). Catalysed by purine-nucleoside/S-methyl-5'-thioadenosine phosphorylase / adenosine deaminase: yfiH; purine/pyrimidine-nucleoside phosphorylase: GCM100_25250.
3) Guanine => Xanthine. Reaction R01676. No gene is listed for this step.
4) Xanthine => Urate. Reaction R02103 or R02107. No gene is listed for this step.

Further reactions
* D-Ribose 5-phosphate => 5-Phospho-alpha-D-ribose 1-diphosphate. ATP + D-Ribose 5-phosphate <=> AMP + 5-Phospho-alpha-D-ribose 1-diphosphate (R01049, EC 2.7.6.1). Catalysed by ribose-phosphate pyrophosphokinase: GCM100_02750, prs (GCM100_13050).
* 1-(5'-Phosphoribosyl)-5-amino-4-imidazolecarboxamide <=> 5-Amino-4-imidazolecarboxyamide. 1-(5'-Phosphoribosyl)-5-amino-4-imidazolecarboxamide + Diphosphate <=> 5-Amino-4-imidazolecarboxyamide + 5-Phospho-alpha-D-ribose 1-diphosphate (R04378, EC 2.4.2.7). Catalysed by adenine phosphoribosyltransferase: apt (GCM100_28390).
* AMP => Adenine. AMP + H2O <=> Adenine + D-Ribose 5-phosphate (R00182, EC 3.2.2.4). Catalysed by pyrimidine/purine-5'-nucleotide nucleosidase: GCM100_12270.
* Hypoxanthine => IMP. IMP + Diphosphate <=> Hypoxanthine + 5-Phospho-alpha-D-ribose 1-diphosphate (R01132, EC 2.4.2.8). Catalysed by hypoxanthine phosphoribosyltransferase: GCM100_07280.
* dAMP <=> dADP. ATP + dAMP <=> ADP + dADP (R01547, EC 2.7.4.3). Catalysed by adenylate kinase: adk.
* dAMP <=> Deoxyadenosine. dAMP + H2O <=> Deoxyadenosine + Orthophosphate (R02088, EC 3.1.3.5). Catalysed by 5'-nucleotidase: GCM100_00010, GCM100_31070; 5'/3'-nucleotidase: surE.
* AMP <=> Adenine. AMP + Diphosphate <=> Adenine + 5-Phospho-alpha-D-ribose 1-diphosphate (R00190, EC 2.4.2.7). Catalysed by adenine phosphoribosyltransferase: apt.
* Adenosine <=> AMP. ATP + Adenosine <=> ADP + AMP (R00185, EC 2.7.1.20). Catalysed by adenosine kinase: GCM100_09600.
* Adenosine <=> Adenine. Adenosine + Orthophosphate <=> Adenine + alpha-D-Ribose 1-phosphate (R01561, EC 2.4.2.1). Catalysed by purine-nucleoside/S-methyl-5'-thioadenosine phosphorylase / adenosine deaminase: yfiH; purine/pyrimidine-nucleoside phosphorylase: GCM100_25250.
* Xanthine => Xanthosine 5'-phosphate. Xanthosine 5'-phosphate + Diphosphate <=> Xanthine + 5-Phospho-alpha-D-ribose 1-diphosphate (R02142, EC 2.4.2.8). Catalysed by hypoxanthine phosphoribosyltransferase: GCM100_07280.
* Xanthosine 5'-phosphate => Xanthosine. Xanthosine 5'-phosphate + H2O <=> Xanthosine + Orthophosphate (R02719, EC 3.1.3.5). Catalysed by 5'-nucleotidase: GCM100_00010, GCM100_31070; 5'/3'-nucleotidase: surE.
* Xanthosine <=> Xanthine. Xanthosine + Orthophosphate <=> Xanthine + alpha-D-Ribose 1-phosphate (R02297, EC 2.4.2.1). Catalysed by purine/pyrimidine-nucleoside phosphorylase: GCM100_25250.
* Urea => HCO3- + Ammonia. Urea + 2 H2O <=> HCO3- + 2 Ammonia (R13420, EC 3.5.1.5). Catalysed by urease subunit alpha: ureC2 (GCM100_01890), ureC1 (GCM100_24820); urease subunit beta: ureB (GCM100_01900); urease subunit gamma: ureA (GCM100_01910); urease subunit gamma/beta: ureAB (GCM100_24810).
* P1,P4-Bis(5'-adenosyl)tetraphosphate => ADP. P1,P4-Bis(5'-adenosyl)tetraphosphate + H2O <=> 2 ADP (R00125, EC 3.6.1.41). Catalysed by bis(5'-nucleosyl)-tetraphosphatase (symmetrical): apaH (GCM100_09640).
* ATP => AMP. ATP + H2O <=> AMP + Diphosphate (R00087, EC 3.6.1.9). Catalysed by nucleoside triphosphate diphosphatase: GCM100_02690.
* Guanine => GMP. GMP + Diphosphate <=> Guanine + 5-Phospho-alpha-D-ribose 1-diphosphate (R01229, EC 2.4.2.8). Catalysed by hypoxanthine phosphoribosyltransferase: GCM100_07280.
* dGTP => dGMP. dGTP + H2O <=> dGMP + Diphosphate (R01855, EC 3.6.1.-). Catalysed by XTP/dITP diphosphohydrolase: GCM100_21690.
* dGMP <=> Deoxyguanosine. dGMP + H2O <=> Deoxyguanosine + Orthophosphate (R01968, EC 3.1.3.5). Catalysed by 5'-nucleotidase: GCM100_00010, GCM100_31070; 5'/3'-nucleotidase: surE.
* dGMP <=> dGDP. ATP + dGMP <=> ADP + dGDP (R02090, EC 2.7.4.8). Catalysed by guanylate kinase: gmk.
* N6-Succino-2-amino-2'-deoxyadenylate => dZMP. N6-Succino-2-amino-2'-deoxyadenylate <=> dZMP + Fumarate (R12851, EC 4.3.2.2). Catalysed by adenylosuccinate lyase: GCM100_28660.
* dZMP => dZDP. dZMP + ATP <=> dZDP + ADP (R12852, EC 2.7.4.8). Catalysed by guanylate kinase: gmk.
* dZDP => dZTP. dZDP + ATP <=> dZTP + ADP (R12853, EC 2.7.4.6). Catalysed by nucleoside-diphosphate kinase: ndk.
* GTP => GMP. GTP + H2O <=> GMP + Diphosphate (R00426, EC 3.6.1.9). Catalysed by nucleoside triphosphate diphosphatase: GCM100_02690.
* GTP => Guanosine 3'-diphosphate 5'-triphosphate. ATP + GTP <=> AMP + Guanosine 3'-diphosphate 5'-triphosphate (R00429, EC 2.7.6.5). Catalysed by GTP diphosphokinase / guanosine-3',5'-bis(diphosphate) 3'-diphosphatase: GCM100_21760.
* Guanosine 3'-diphosphate 5'-triphosphate <=> Guanosine 3',5'-bis(diphosphate). Guanosine 3'-diphosphate 5'-triphosphate + H2O <=> Guanosine 3',5'-bis(diphosphate) + Orthophosphate (R03409, EC 3.6.1.11, 3.6.1.40). Catalysed by exopolyphosphatase / guanosine-5'-triphosphate,3'-diphosphate pyrophosphatase: ppx (GCM100_17550).
* Guanosine 3',5'-bis(diphosphate) <=> GDP. Guanosine 3',5'-bis(diphosphate) + H2O <=> GDP + Diphosphate (R00336, EC 3.1.7.2). Catalysed by GTP diphosphokinase / guanosine-3',5'-bis(diphosphate) 3'-diphosphatase: GCM100_21760.
* IDP <=> ITP. ATP + IDP <=> ADP + ITP (R00722, EC 2.7.4.6). Catalysed by nucleoside-diphosphate kinase: ndk.
* ITP => IMP. ITP + H2O <=> IMP + Diphosphate (R00720, EC 3.6.1.66). Catalysed by XTP/dITP diphosphohydrolase: GCM100_21690; nucleoside triphosphate diphosphatase: GCM100_02690.
* ADP-ribose => D-Ribose 5-phosphate. ADP-ribose + H2O <=> AMP + D-Ribose 5-phosphate (R01054, EC 3.6.1.13, 3.6.1.-). Catalysed by ADP-ribose diphosphatase: nudF (GCM100_28770).
* alpha-D-Ribose 1-phosphate <=> D-Ribose 5-phosphate (R01057, EC 5.4.2.2). Catalysed by phosphoglucomutase: GCM100_00040, GCM100_31100; phosphomannomutase / phosphoglucomutase: GCM100_11180.
* XTP => Xanthosine 5'-phosphate. XTP + H2O <=> Xanthosine 5'-phosphate + Diphosphate (R02720, EC 3.6.1.66). Catalysed by XTP/dITP diphosphohydrolase: GCM100_21690.
* dIDP <=> dITP. ATP + dIDP <=> ADP + dITP (R03530, EC 2.7.4.6). Catalysed by nucleoside-diphosphate kinase: ndk.
* dITP => 2'-Deoxyinosine 5'-phosphate. dITP + H2O <=> 2'-Deoxyinosine 5'-phosphate + Diphosphate (R03531, EC 3.6.1.66). Catalysed by XTP/dITP diphosphohydrolase: GCM100_21690.
* 3'-AMP => Adenosine. 3'-AMP + H2O <=> Adenosine + Orthophosphate (R01562, EC 3.1.3.6). Catalysed by 5'/3'-nucleotidase: surE.
* Guanosine 3'-phosphate => Guanosine. Guanosine 3'-phosphate + H2O <=> Guanosine + Orthophosphate (R02148, EC 3.1.3.6). Catalysed by 5'/3'-nucleotidase: surE.
* Sulfate => Adenylyl sulfate. ATP + Sulfate <=> Diphosphate + Adenylyl sulfate (R00529, EC 2.7.7.4). Catalysed by sulfate adenylyltransferase subunit 1: GCM100_09700; sulfate adenylyltransferase subunit 2: cysD (GCM100_09710).
* Adenylyl sulfate => 3'-Phosphoadenylyl sulfate. ATP + Adenylyl sulfate <=> ADP + 3'-Phosphoadenylyl sulfate (R00509, EC 2.7.1.25). Catalysed by adenylylsulfate kinase: cysC (GCM100_23410).

Modules complete in this genome
* De novo purine biosynthesis, PRPP + glutamine => IMP (M00048)
* Adenine ribonucleotide biosynthesis, IMP => ADP,ATP (M00049)
* Guanine ribonucleotide biosynthesis, IMP => GDP,GTP (M00050)
* Deoxyribonucleotide biosynthesis, ADP/GDP/CDP/UDP => dATP/dGTP/dCTP/dUTP (M00053)
* PRPP biosynthesis, ribose-5P => PRPP (M00005)
